Riboflavin metabolism - Caldicellulosiruptor hydrothermalis
KEGG pathway chd00740
Organism: Caldicellulosiruptor hydrothermalis (Prokaryotes > Bacteria > other Bacillota > Caldicellulosiruptor)
Genes are placed on KEGG's reference pathway by orthology. The organism may not use every step.
Class: Metabolism > Metabolism of cofactors and vitamins

Riboflavin biosynthesis, plants and bacteria, GTP => riboflavin/FMN/FAD (module M00125, partly present)
1. GTP => 2,5-Diamino-6-(5-phospho-D-ribosylamino)pyrimidin-4(3H)-one. GTP + 4 H2O <=> Formate + 2,5-Diamino-6-(5-phospho-D-ribosylamino)pyrimidin-4(3H)-one + 2 Orthophosphate (R00425, EC 3.5.4.25). Catalysed by 3,4-dihydroxy 2-butanone 4-phosphate synthase / GTP cyclohydrolase II: Calhy_2085.
2. 2,5-Diamino-6-(5-phospho-D-ribosylamino)pyrimidin-4(3H)-one => 5-Amino-6-(5'-phosphoribosylamino)uracil. 2,5-Diamino-6-(5-phospho-D-ribosylamino)pyrimidin-4(3H)-one + H2O <=> 5-Amino-6-(5'-phosphoribosylamino)uracil + Ammonia (R03459, EC 3.5.4.26). Catalysed by diaminohydroxyphosphoribosylaminopyrimidine deaminase / 5-amino-6-(5-phosphoribosylamino)uracil reductase: Calhy_2083.
3. 5-Amino-6-(5'-phosphoribosylamino)uracil => 5-Amino-6-(5'-phospho-D-ribitylamino)uracil. 5-Amino-6-(5'-phospho-D-ribitylamino)uracil + NADP+ <=> 5-Amino-6-(5'-phosphoribosylamino)uracil + NADPH + H+ (R03458, EC 1.1.1.193). Catalysed by diaminohydroxyphosphoribosylaminopyrimidine deaminase / 5-amino-6-(5-phosphoribosylamino)uracil reductase: Calhy_2083.
4. 5-Amino-6-(5'-phospho-D-ribitylamino)uracil => 5-Amino-6-(1-D-ribitylamino)uracil. Reaction R07280. No gene is listed for this step.
5. New starting compound: D-Ribulose 5-phosphate => L-3,4-Dihydroxybutan-2-one 4-phosphate. D-Ribulose 5-phosphate <=> L-3,4-Dihydroxybutan-2-one 4-phosphate + Formate (R07281, EC 4.1.99.12). Catalysed by 3,4-dihydroxy 2-butanone 4-phosphate synthase / GTP cyclohydrolase II: Calhy_2085.
6. 5-Amino-6-(1-D-ribitylamino)uracil + L-3,4-Dihydroxybutan-2-one 4-phosphate => 6,7-Dimethyl-8-(D-ribityl)lumazine. 5-Amino-6-(1-D-ribitylamino)uracil + L-3,4-Dihydroxybutan-2-one 4-phosphate <=> 6,7-Dimethyl-8-(D-ribityl)lumazine + 2 H2O + Orthophosphate (R04457, EC 2.5.1.78). Catalysed by 6,7-dimethyl-8-ribityllumazine synthase: Calhy_2086.
7. 6,7-Dimethyl-8-(D-ribityl)lumazine => Riboflavin. 2 6,7-Dimethyl-8-(D-ribityl)lumazine <=> Riboflavin + 5-Amino-6-(1-D-ribitylamino)uracil (R00066, EC 2.5.1.9). Catalysed by riboflavin synthase: Calhy_2084.
8. Riboflavin => FMN. ATP + Riboflavin <=> ADP + FMN (R00549, EC 2.7.1.26). Catalysed by riboflavin kinase / FMN adenylyltransferase: Calhy_1681.
9. FMN => FAD. ATP + FMN <=> Diphosphate + FAD (R00161, EC 2.7.7.2). Catalysed by riboflavin kinase / FMN adenylyltransferase: Calhy_1681.

Further reactions
Dimethylallyl diphosphate => Dimethylallyl phosphate. Dimethylallyl diphosphate + H2O <=> Dimethylallyl phosphate + Orthophosphate (R12896, EC 3.6.1.-). Catalysed by ADP-ribose diphosphatase: Calhy_0038, Calhy_1384.
